Organism: Mus musculus (translated from human by orthology)

Regulation collected from pathway and interaction resources:
- E2f4 (Transcription factor E2F4) regulates transcription of [this gene product] [HTRIdb; PMID 17531812]
- Binding partners, no direction known: Mdfi [HPRD, HuRI, IntAct, SPIKE; PMID 16189514, 32296183, 16713569]

Target: Gm28557
Identifier: A0A087WQQ0